L-lysine biosynthesis via DAP pathway in Vallitalea pronyensis

Class: Amino-acid biosynthesis. Proteins placed by automatic annotation (unreviewed entries).

Sub-pathway: (S)-tetrahydrodipicolinate from L-aspartate
Step 1 of 4: aspartate kinase (EC 2.7.2.4). Genes: dapG (HZI73_12360, A0A8J8MKQ8), HZI73_22755 (A0A8J8MPC9)
  L-aspartate + ATP = 4-phospho-L-aspartate + ADP [RHEA:23776]
Step 3 of 4: 4-hydroxy-tetrahydrodipicolinate synthase (EC 4.3.3.7). Genes: dapA (HZI73_06800, A0A8J8MIT5)
  L-aspartate 4-semialdehyde + pyruvate = (2S,4S)-4-hydroxy-2,3,4,5-tetrahydrodipicolinate + H2O + H(+) [RHEA:34171]
Step 4 of 4: 4-hydroxy-tetrahydrodipicolinate reductase (EC 1.17.1.8). Genes: dapB (HZI73_06795, A0A8J8MIF4)
  (S)-2,3,4,5-tetrahydrodipicolinate + NAD(+) + H2O = (2S,4S)-4-hydroxy-2,3,4,5-tetrahydrodipicolinate + NADH + H(+) [RHEA:35323]
  (S)-2,3,4,5-tetrahydrodipicolinate + NADP(+) + H2O = (2S,4S)-4-hydroxy-2,3,4,5-tetrahydrodipicolinate + NADPH + H(+) [RHEA:35331]

Sub-pathway: DL-2,6-diaminopimelate from LL-2,6-diaminopimelate
Step 1 of 1: diaminopimelate epimerase (EC 5.1.1.7). Genes: dapF (HZI73_06550, A0A8J8MHY7)
  (2S,6S)-2,6-diaminopimelate = meso-2,6-diaminopimelate [RHEA:15393]

Sub-pathway: L-lysine from DL-2,6-diaminopimelate
Step 1 of 1: diaminopimelate decarboxylase (EC 4.1.1.20). Genes: lysA (HZI73_21130, A0A8J8MNB2)
  meso-2,6-diaminopimelate + H(+) = L-lysine + CO2 [RHEA:15101]
